Pathway: One carbon pool by folate - Citrobacter arsenatis
KEGG pathway cars00670
Organism: Citrobacter arsenatis (Prokaryotes > Bacteria > Enterobacteria > Citrobacter)
Derived from the reference map by orthology, which does not show that the pathway is active here.
Class: Metabolism > Metabolism of cofactors and vitamins

## C1-unit interconversion, prokaryotes (module M00140, partly present)
Step 1: Tetrahydrofolate <=> 5,10-Methylenetetrahydrofolate. 5,10-Methylenetetrahydrofolate + Glycine + H2O <=> Tetrahydrofolate + L-Serine (R00945, EC 2.1.2.1). Catalysed by glycine hydroxymethyltransferase: E1B03_19735.
Step 2: 5,10-Methylenetetrahydrofolate <=> 5,10-Methenyltetrahydrofolate. 5,10-Methylenetetrahydrofolate + NADP+ <=> 5,10-Methenyltetrahydrofolate + NADPH (R01220, EC 1.5.1.5). Catalysed by methylenetetrahydrofolate dehydrogenase (NADP+) / methenyltetrahydrofolate cyclohydrolase: folD (E1B03_07420).
Step 3: 5,10-Methenyltetrahydrofolate <=> 10-Formyltetrahydrofolate. 5,10-Methenyltetrahydrofolate + H2O <=> 10-Formyltetrahydrofolate + H+ (R01655, EC 3.5.4.9). Catalysed by methylenetetrahydrofolate dehydrogenase (NADP+) / methenyltetrahydrofolate cyclohydrolase: folD.
Step 4: 10-Formyltetrahydrofolate <=> Tetrahydrofolate. Reaction R00943. No gene is listed for this step.

## Further reactions
- Betaine aldehyde => Betaine. Betaine aldehyde + NAD+ + H2O <=> Betaine + NADH + 2 H+ (R02565, EC 1.2.1.8). Catalysed by betaine-aldehyde dehydrogenase: E1B03_12340.
- Betaine aldehyde => Betaine. Betaine aldehyde + NADP+ + H2O <=> Betaine + NADPH + 2 H+ (R02566, EC 1.2.1.8). Catalysed by betaine-aldehyde dehydrogenase: E1B03_12340.
- L-Methionine => S-Adenosyl-L-methionine. Orthophosphate + Diphosphate + S-Adenosyl-L-methionine <=> ATP + L-Methionine + H2O (R00177, EC 2.5.1.6). Catalysed by S-adenosylmethionine synthetase: metK (E1B03_21965).
- 5-Methyltetrahydrofolate <=> Tetrahydrofolate. 5-Methyltetrahydrofolate + L-Homocysteine <=> Tetrahydrofolate + L-Methionine (R00946, EC 2.1.1.13). Catalysed by 5-methyltetrahydrofolate--homocysteine methyltransferase: metH (E1B03_02525).
- Tetrahydrofolate <=> 5,10-Methylenetetrahydrofolate. [Protein]-S8-aminomethyldihydrolipoyllysine + Tetrahydrofolate <=> Dihydrolipoylprotein + 5,10-Methylenetetrahydrofolate + Ammonia (R04125, EC 2.1.2.10). Catalysed by glycine cleavage system T protein (aminomethyltransferase): gcvT (E1B03_21795).
- 5,10-Methylenetetrahydrofolate <=> Dihydrofolate. dUMP + 5,10-Methylenetetrahydrofolate <=> Dihydrofolate + dTMP (R02101, EC 2.1.1.45). Catalysed by thymidylate synthase: thyA (E1B03_21455).
- Dihydrofolate <=> Tetrahydrofolate. Tetrahydrofolate + NAD+ <=> Dihydrofolate + NADH + H+ (R00936, EC 1.5.1.3). Catalysed by dihydrofolate reductase: folA (E1B03_04790); dihydromonapterin reductase / dihydrofolate reductase: folM (E1B03_12815).
- Dihydrofolate <=> Tetrahydrofolate. Tetrahydrofolate + NADP+ <=> Dihydrofolate + NADPH + H+ (R00939, EC 1.5.1.3). Catalysed by dihydrofolate reductase: folA; dihydromonapterin reductase / dihydrofolate reductase: folM.
- 5,10-Methylenetetrahydrofolate => 5-Methyltetrahydrofolate. 5-Methyltetrahydrofolate + NAD+ <=> 5,10-Methylenetetrahydrofolate + NADH + H+ (R07168, EC 1.5.1.54). Catalysed by methylenetetrahydrofolate reductase (NADH): metF (E1B03_02130).
- 5,10-Methenyltetrahydrofolate => Folinic acid. Folinic acid <=> 5,10-Methenyltetrahydrofolate + H2O (R02300, EC 2.1.2.10). Catalysed by glycine cleavage system T protein (aminomethyltransferase): gcvT.
- Folinic acid => 5,10-Methenyltetrahydrofolate. ATP + Folinic acid + H+ <=> ADP + Orthophosphate + 5,10-Methenyltetrahydrofolate (R02301, EC 6.3.3.2). Catalysed by 5-formyltetrahydrofolate cyclo-ligase: E1B03_21830.
- 5,10-Methenyltetrahydrofolate => Tetrahydrofolate. 5'-Phosphoribosylglycinamide + 5,10-Methenyltetrahydrofolate + H2O <=> 5'-Phosphoribosyl-N-formylglycinamide + Tetrahydrofolate (R04326, EC 2.1.2.2). Catalysed by phosphoribosylglycinamide formyltransferase 1: purN (E1B03_19430).
- 10-Formyltetrahydrofolate => Tetrahydrofolate. 10-Formyltetrahydrofolate + H2O <=> Formate + Tetrahydrofolate (R00944, EC 3.5.1.10). Catalysed by formyltetrahydrofolate deformylase: purU (E1B03_14825).
- 10-Formyltetrahydrofolate <=> Tetrahydrofolate. 10-Formyltetrahydrofolate + 5'-Phosphoribosylglycinamide <=> Tetrahydrofolate + 5'-Phosphoribosyl-N-formylglycinamide (R04325, EC 2.1.2.2). Catalysed by phosphoribosylglycinamide formyltransferase 1: purN.
- 10-Formyltetrahydrofolate <=> Tetrahydrofolate. 10-Formyltetrahydrofolate + 1-(5'-Phosphoribosyl)-5-amino-4-imidazolecarboxamide <=> Tetrahydrofolate + 1-(5'-Phosphoribosyl)-5-formamido-4-imidazolecarboxamide (R04560, EC 2.1.2.3). Catalysed by phosphoribosylaminoimidazolecarboxamide formyltransferase / IMP cyclohydrolase: purH (E1B03_02465).
- L-Homocysteine => L-Methionine. S-Methyl-L-methionine + L-Homocysteine <=> 2 L-Methionine (R11063, EC 2.1.1.10). Catalysed by homocysteine S-methyltransferase: mmuM (E1B03_06480).
- Folate => Tetrahydrofolate. Tetrahydrofolate + 2 NAD+ <=> Folate + 2 NADH + 2 H+ (R00937, EC 1.5.1.3). Catalysed by dihydrofolate reductase: folA.
- Folate => Tetrahydrofolate. Tetrahydrofolate + 2 NADP+ <=> Folate + 2 NADPH + 2 H+ (R00940, EC 1.5.1.3). Catalysed by dihydrofolate reductase: folA.
- Folate <=> Dihydrofolate. Dihydrofolate + NAD+ <=> Folate + NADH + H+ (R02235, EC 1.5.1.3). Catalysed by dihydrofolate reductase: folA.
- Folate <=> Dihydrofolate. Dihydrofolate + NADP+ <=> Folate + NADPH + H+ (R02236, EC 1.5.1.3). Catalysed by dihydrofolate reductase: folA.

## Other genes on the map
- gcvP (E1B03_21785): aminomethyl-transferring glycine dehydrogenase [K00281; EC 1.4.4.2]
- lpdA (E1B03_05125): dihydrolipoyl dehydrogenase [K00382; EC 1.8.1.4]
- gcvH (E1B03_21790): glycine cleavage system H protein [K02437]

## Modules complete in this genome
- Tetrahydrofolate biosynthesis, GTP => THF (M00126)
- Glycine cleavage system (M00621)
